Adenosylcobalamin biosynthesis in Tannerella sp. oral taxon BU063 isolate Cell 6/7/9

Class: Cofactor biosynthesis. Proteins placed by automatic annotation (unreviewed entries).

Sub-pathway: cob(II)yrinate a,c-diamide from sirohydrochlorin (anaerobic route)
Step 6 of 10: cobalt-precorrin-5B (C(1))-methyltransferase (EC 2.1.1.195). Genes: cbiD (T231_17275, W2CJJ9)
  Co-precorrin-5B + S-adenosyl-L-methionine = Co-precorrin-6A + S-adenosyl-L-homocysteine [RHEA:26285]
Step 10 of 10: cobyrinate a,c-diamide synthase (glutamine-hydrolyzing) (EC 6.3.5.11). Genes: cbiA (T231_05755, W2CSZ2)
  cob(II)yrinate + 2 L-glutamine + 2 ATP + 2 H2O = cob(II)yrinate a,c diamide + 2 L-glutamate + 2 ADP + 2 phosphate + 2 H(+) [RHEA:26289]

Sub-pathway: adenosylcobalamin from cob(II)yrinate a,c-diamide
Step 2 of 7: corrinoid adenosyltransferase (EC 2.5.1.17). Genes: T231_17255 (W2CJU4), T231_01390 (W2CUX2)
  2 cob(II)alamin + reduced [electron-transfer flavoprotein] + 2 ATP = 2 adenosylcob(III)alamin + 2 triphosphate + oxidized [electron-transfer flavoprotein] + 3 H(+) [RHEA:28671]
  2 cob(II)yrinate a,c diamide + reduced [electron-transfer flavoprotein] + 2 ATP = 2 adenosylcob(III)yrinate a,c-diamide + 2 triphosphate + oxidized [electron-transfer flavoprotein] + 3 H(+) [RHEA:11528]
Step 5 of 7: adenosylcobinamide-phosphate guanylyltransferase (EC 2.7.7.62); adenosylcobinamide kinase (EC 2.7.1.156). Genes: T231_03555 (W2CTZ9)
  adenosylcob(III)inamide phosphate + GTP + H(+) = adenosylcob(III)inamide-GDP + diphosphate [RHEA:22712]
  adenosylcob(III)inamide + ATP = adenosylcob(III)inamide phosphate + ADP + H(+) [RHEA:15769]
  adenosylcob(III)inamide + GTP = adenosylcob(III)inamide phosphate + GDP + H(+) [RHEA:15765]
Step 7 of 7: adenosylcobinamide-GDP ribazoletransferase (EC 2.7.8.26). Genes: cobS (T231_03570, W2CW72)
  alpha-ribazole + adenosylcob(III)inamide-GDP = adenosylcob(III)alamin + GMP + H(+) [RHEA:16049]
  alpha-ribazole 5'-phosphate + adenosylcob(III)inamide-GDP = adenosylcob(III)alamin 5'-phosphate + GMP + H(+) [RHEA:23560]

Not placed at a step:
Other members. Genes: T231_17260 (W2CLN6), T231_17265 (W2CLU6), T231_01960 (W2CWN8)
